Solute transport > carrier-mediated transport > VIT family > iron cation transporter (VTL)
Solanum lycopersicum, MapMan bin assignment (MapMan store resource 539)

Identifier: 24.2.12.3
Parent bin: Solute transport > carrier-mediated transport > VIT family

Genes assigned to this bin (9):
- LOC101247073 (vacuolar iron transporter)
- LOC101245593 (vacuolar iron transporter)
- LOC101245123 (vacuolar iron transporter homolog 1-like)
- Solyc04g150162
- Solyc01g105260
- LOC101245892 (vacuolar iron transporter)
- Solyc04g051180
- LOC101268232 (vacuolar iron transporter)
- LOC101246768 (vacuolar iron transporter)
